D-ribose degradation in Pocillopora damicornis

Class: Carbohydrate metabolism. Proteins placed by automatic annotation (unreviewed entries).

Sub-pathway: D-ribose 5-phosphate from beta-D-ribopyranose
Step 2 of 2: ribokinase (EC 2.7.1.15). Genes: pdam_00003834 (A0A3M6T4E6), pdam_00013506 (A0A3M6TJ98)
  D-ribose + ATP = D-ribose 5-phosphate + ADP + H(+) [RHEA:13697]
